Purine metabolism in Fusarium fujikuroi
Subsystem of Fusarium_fujikuroi_gca_900096505.version_1-O--86.3471133838301 (zoey-rw/soil_microbe_GEMs), a genome-scale metabolic model of Fusarium fujikuroi. It holds 10 reactions and 7 genes.
The model file names no subsystems; reactions are grouped by the subsystem or pathway that their identifiers have in BiGG, VMH, KEGG or MetaCyc, so a group may be only a fragment of its pathway.

- H2O + xanthosine ⇌ D-ribose + 9H-xanthine in the cytosol. Xanthosine ribohydrolase (3.2.2.1), no gene assigned.
- ADP(3-) + reduced thioredoxin → dADP(3-) + H2O + oxidized thioredoxin in the cytosol. 2'-Deoxyadenosine 5'-diphosphate:oxidized-thioredoxin 2'-oxidoreductase (1.17.4.1), encoded by SCV54954.
- ATP(4-) + dADP(3-) ⇌ ADP(3-) + dATP(4-) in the cytosol. ATP:dADP phosphotransferase (2.7.4.6), encoded by SCV54473.
- adenosine + ATP(4-) ⇌ ADP(3-) + AMP(2-) + H+ in the cytosol. ATP:adenosine 5'-phosphotransferase (2.7.1.20|2.7.1.74), encoded by SCV25915.
- ADP(3-) [cytosol] + ATP(4-) [mitochondrion] + H+ [mitochondrion] → ADP(3-) [mitochondrion] + ATP(4-) [cytosol] + H+ [mitochondrion]. ATP:ADP phosphotransferase (2.7.4.6), encoded by SCV54473.
- ATP(4-) + GDP(3-) ⇌ ADP(3-) + GTP(4-) in the cytosol. ATP:GDP phosphotransferase (2.7.4.6), encoded by SCV54473.
- ATP(4-) + dGDP(3-) ⇌ ADP(3-) + dGTP(4-) in the cytosol. ATP:dGDP phosphotransferase (2.7.4.6), encoded by SCV54473.
- ATP(4-) + GMP(2-) → ADP(3-) + GDP(3-) in the cytosol. ATP:GMP phosphotransferase (2.7.4.8), encoded by SCV54436 or SCV45686.
- ATP(4-) → 3',5'-cyclic AMP(1-) + diphosphate(3-) in the cytosol. ATP diphosphate-lyase (cyclizing; 3'.5'-cyclic-AMP-forming) (4.6.1.1), encoded by SCV31411.
- 3',5'-cyclic AMP(1-) + H2O → AMP(2-) + H+ in the cytosol. adenosine 3'.5'-phosphate 5'-nucleotidohydrolase (3.1.4.17|3.1.4.53), encoded by SCV25892.

Genes: SCV54954, SCV25915, SCV54473, SCV54436, SCV45686, SCV25892, SCV31411